A KEGG organism pathway
Organism: Novacetimonas hansenii (Prokaryotes > Bacteria > Alphaproteobacteria > Novacetimonas)
The steps and any description are KEGG's general ones. This genome's genes are matched to them by orthology.

## Interactions and regulation (reference wiring, genes placed by orthology)
  Key: -> activation, -| inhibition, => induced expression, =| repressed expression, --- binding, -+- dissociation, ..> indirect effect, -/- lost interaction, ... state change.
  dnaA => IFJ82_01215 [dnaB]
  lon -| IFJ82_05295 [ccrM]
  the complex of IFJ82_04235 [clpP]/IFJ82_06045 [clpP] + clpX -| IFJ82_04020 [ctrA]
  IFJ82_04020 [ctrA] => IFJ82_06435 [ftsQ]; ftsZ; ftsA; IFJ82_06460 [ftsW]; murG; IFJ82_05295 [ccrM]

## Genes
  lon (IFJ82_06055): endopeptidase La [K01338; EC 3.4.21.53]
  IFJ82_04235: ATP-dependent Clp protease proteolytic subunit [K01358; EC 3.4.21.92]
  IFJ82_06045: ATP-dependent Clp protease proteolytic subunit [K01358; EC 3.4.21.92]
  dnaA (IFJ82_11695): chromosomal replication initiator protein DnaA [K02313]
  IFJ82_01215: replicative DNA helicase [K02314; EC 5.6.2.3]
  murG (IFJ82_06455): undecaprenyldiphospho-muramoylpentapeptide beta-N-acetylglucosaminyltransferase [K02563; EC 2.4.1.227]
  ftsZ (IFJ82_06425): cell division protein FtsZ [K03531]
  clpX (IFJ82_06050): ATP-dependent Clp protease ATP-binding subunit ClpX [K03544]
  IFJ82_06460: cell division protein FtsW [K03588; EC 2.4.99.28]
  IFJ82_06435: cell division protein FtsQ/DivIB [K03589]
  ftsA (IFJ82_06430): cell division protein FtsA [K03590]
  rseP (IFJ82_12540): RIP metalloprotease RseP [K11749; EC 3.4.24.-]
  IFJ82_05295: site-specific DNA-methyltransferase [K13581; EC 2.1.1.72]
  IFJ82_04020: response regulator transcription factor [K13584]

This pathway is Cell cycle - Caulobacter - Novacetimonas hansenii.
KEGG pathway kha04112
Class: Cellular Processes > Cell growth and death
